Cell Envelope Biosynthesis in Desulfonauticus submarinus DSM 15269
Subsystem of EMBL GEMs Desulfonauticus submarinus DSM 15269, a genome-scale metabolic model of Desulfonauticus submarinus DSM 15269. It holds 119 reactions and 38 genes.
The model file names no subsystems; reactions are grouped by the subsystem or pathway that their identifiers have in BiGG, VMH, KEGG or MetaCyc, so a group may be only a fragment of its pathway.

1. 3-oxoacyl-[acyl-carrier-protein] reductase (n-C4:0) (3OAR40), EC 1.1.1.100
   Acetoacetyl-ACP + H+ + Nicotinamide adenine dinucleotide phosphate - reduced <=> (3R)-3-Hydroxyacyl-[acyl-carrier protein] + Nicotinamide adenine dinucleotide phosphate  (cytosol)
   Genes: WP_092066080.1

2. 3-hydroxyacyl-[acyl-carrier-protein] dehydratase (n-C4:0) (3HAD40), EC 4.2.1.58
   (3R)-3-Hydroxyacyl-[acyl-carrier protein] => But-2-enoyl-[acyl-carrier protein] + H2O  (cytosol)
   Genes: WP_092064862.1 or WP_092066259.1

3. Enoyl-[acyl-carrier-protein] reductase (NADH) (n-C4:0) (EAR40x), EC 2.3.1.-
   But-2-enoyl-[acyl-carrier protein] + H+ + Nicotinamide adenine dinucleotide - reduced => Butyryl-ACP (n-C4:0ACP) + Nicotinamide adenine dinucleotide  (cytosol)
   Genes: WP_092066343.1

4. 3-oxoacyl-[acyl-carrier-protein] synthase (n-C6:0) (3OAS60), EC 2.3.1.86
   Butyryl-ACP (n-C4:0ACP) + H+ + Malonyl-[acyl-carrier protein] => 3-Oxohexanoyl-[acyl-carrier protein] + Acyl carrier protein + CO2  (cytosol)
   Genes: WP_092066076.1 or WP_092066082.1 or WP_092066269.1 or WP_092066275.1 or WP_092066287.1

5. 3-oxoacyl-[acyl-carrier-protein] reductase (n-C6:0) (3OAR60), EC 2.3.1.86
   3-Oxohexanoyl-[acyl-carrier protein] + H+ + Nicotinamide adenine dinucleotide phosphate - reduced <=> (R)-3-Hydroxyhexanoyl-[acyl-carrier protein] + Nicotinamide adenine dinucleotide phosphate  (cytosol)
   Genes: WP_092066080.1

6. 3-hydroxyacyl-[acyl-carrier-protein] dehydratase (n-C6:0) (3HAD60), EC 4.2.1.59
   (R)-3-Hydroxyhexanoyl-[acyl-carrier protein] => H2O + Trans-Hex-2-enoyl-[acyl-carrier protein]  (cytosol)
   Genes: WP_092064862.1 or WP_092066259.1

7. Enoyl-[acyl-carrier-protein] reductase (NADH) (n-C6:0) (EAR60x), EC 2.3.1.-
   H+ + Nicotinamide adenine dinucleotide - reduced + Trans-Hex-2-enoyl-[acyl-carrier protein] => Hexanoyl-ACP (n-C6:0ACP) + Nicotinamide adenine dinucleotide  (cytosol)
   Genes: WP_092066343.1

8. 3-oxoacyl-[acyl-carrier-protein] synthase (n-C8:0) (3OAS80), EC 2.3.1.86
   H+ + Hexanoyl-ACP (n-C6:0ACP) + Malonyl-[acyl-carrier protein] => 3-Oxooctanoyl-[acyl-carrier protein] + Acyl carrier protein + CO2  (cytosol)
   Genes: WP_092066076.1 or WP_092066082.1 or WP_092066269.1 or WP_092066275.1 or WP_092066287.1

9. 3-oxoacyl-[acyl-carrier-protein] reductase (n-C8:0) (3OAR80), EC 2.3.1.86
   3-Oxooctanoyl-[acyl-carrier protein] + H+ + Nicotinamide adenine dinucleotide phosphate - reduced <=> (R)-3-Hydroxyoctanoyl-[acyl-carrier protein] + Nicotinamide adenine dinucleotide phosphate  (cytosol)
   Genes: WP_092066080.1

10. 3-hydroxyacyl-[acyl-carrier-protein] dehydratase (n-C8:0) (3HAD80), EC 4.2.1.59
   (R)-3-Hydroxyoctanoyl-[acyl-carrier protein] => H2O + Trans-Oct-2-enoyl-[acyl-carrier protein]  (cytosol)
   Genes: WP_092064862.1 or WP_092066259.1

11. Enoyl-[acyl-carrier-protein] reductase (NADH) (n-C8:0) (EAR80x), EC 2.3.1.-
   H+ + Nicotinamide adenine dinucleotide - reduced + Trans-Oct-2-enoyl-[acyl-carrier protein] => Nicotinamide adenine dinucleotide + Octanoyl-ACP (n-C8:0ACP)  (cytosol)
   Genes: WP_092066343.1

12. 3-oxoacyl-[acyl-carrier-protein] synthase (n-C10:0) (3OAS100), EC 2.3.1.86
   H+ + Malonyl-[acyl-carrier protein] + Octanoyl-ACP (n-C8:0ACP) => 3-Oxodecanoyl-[acyl-carrier protein] + Acyl carrier protein + CO2  (cytosol)
   Genes: WP_092066076.1 or WP_092066082.1 or WP_092066269.1 or WP_092066275.1 or WP_092066287.1

13. 3-oxoacyl-[acyl-carrier-protein] reductase (n-C10:0) (3OAR100), EC 2.3.1.86
   3-Oxodecanoyl-[acyl-carrier protein] + H+ + Nicotinamide adenine dinucleotide phosphate - reduced <=> (R)-3-Hydroxydecanoyl-[acyl-carrier protein] + Nicotinamide adenine dinucleotide phosphate  (cytosol)
   Genes: WP_092066080.1

14. 3-hydroxyacyl-[acyl-carrier-protein] dehydratase (n-C10:0) (3HAD100), EC 4.2.1.59
   (R)-3-Hydroxydecanoyl-[acyl-carrier protein] => H2O + Trans-Dec-2-enoyl-[acyl-carrier protein]  (cytosol)
   Genes: WP_092064862.1 or WP_092066259.1

15. Enoyl-[acyl-carrier-protein] reductase (NADH) (n-C10:0) (EAR100x), EC 2.3.1.-
   H+ + Nicotinamide adenine dinucleotide - reduced + Trans-Dec-2-enoyl-[acyl-carrier protein] => Decanoyl-ACP (n-C10:0ACP) + Nicotinamide adenine dinucleotide  (cytosol)
   Genes: WP_092066343.1

16. 3-oxoacyl-[acyl-carrier-protein] synthase (n-C12:0) (3OAS120), EC 2.3.1.86
   Decanoyl-ACP (n-C10:0ACP) + H+ + Malonyl-[acyl-carrier protein] => 3-Oxododecanoyl-[acyl-carrier protein] + Acyl carrier protein + CO2  (cytosol)
   Genes: WP_092066076.1 or WP_092066082.1 or WP_092066269.1 or WP_092066275.1 or WP_092066287.1

17. 3-oxoacyl-[acyl-carrier-protein] reductase (n-C12:0) (3OAR120), EC 2.3.1.86
   3-Oxododecanoyl-[acyl-carrier protein] + H+ + Nicotinamide adenine dinucleotide phosphate - reduced <=> (R)-3-Hydroxydodecanoyl-[acyl-carrier protein] + Nicotinamide adenine dinucleotide phosphate  (cytosol)
   Genes: WP_092066080.1

18. 3-hydroxyacyl-[acyl-carrier-protein] dehydratase (n-C12:0) (3HAD120), EC 4.2.1.59
   (R)-3-Hydroxydodecanoyl-[acyl-carrier protein] => H2O + Trans-Dodec-2-enoyl-[acyl-carrier protein]  (cytosol)
   Genes: WP_092064862.1 or WP_092066259.1

19. Enoyl-[acyl-carrier-protein] reductase (NADH) (n-C12:0) (EAR120x), EC 2.3.1.-
   H+ + Nicotinamide adenine dinucleotide - reduced + Trans-Dodec-2-enoyl-[acyl-carrier protein] => Dodecanoyl-ACP (n-C12:0ACP) + Nicotinamide adenine dinucleotide  (cytosol)
   Genes: WP_092066343.1

20. 3-oxoacyl-[acyl-carrier-protein] synthase (n-C14:0) (3OAS140), EC 2.3.1.86
   Dodecanoyl-ACP (n-C12:0ACP) + H+ + Malonyl-[acyl-carrier protein] => 3-Oxotetradecanoyl-[acyl-carrier protein] + Acyl carrier protein + CO2  (cytosol)
   Genes: WP_092066076.1 or WP_092066082.1 or WP_092066269.1 or WP_092066275.1 or WP_092066287.1

21. 3-oxoacyl-[acyl-carrier-protein] reductase (n-C14:0) (3OAR140), EC 2.3.1.86
   3-Oxotetradecanoyl-[acyl-carrier protein] + H+ + Nicotinamide adenine dinucleotide phosphate - reduced <=> (R)-3-Hydroxytetradecanoyl-[acyl-carrier protein] + Nicotinamide adenine dinucleotide phosphate  (cytosol)
   Genes: WP_092066080.1

22. 3-hydroxyacyl-[acyl-carrier-protein] dehydratase (n-C14:0) (3HAD140), EC 4.2.1.59
   (R)-3-Hydroxytetradecanoyl-[acyl-carrier protein] => H2O + Trans-Tetradec-2-enoyl-[acyl-carrier protein]  (cytosol)
   Genes: WP_092064862.1 or WP_092066259.1

23. Enoyl-[acyl-carrier-protein] reductase (NADH) (n-C14:0) (EAR140x), EC 2.3.1.-
   H+ + Nicotinamide adenine dinucleotide - reduced + Trans-Tetradec-2-enoyl-[acyl-carrier protein] => Myristoyl-ACP (n-C14:0ACP) + Nicotinamide adenine dinucleotide  (cytosol)
   Genes: WP_092066343.1

24. 3-oxoacyl-[acyl-carrier-protein] synthase (n-C16:0) (3OAS160), EC 2.3.1.86
   H+ + Malonyl-[acyl-carrier protein] + Myristoyl-ACP (n-C14:0ACP) => 3-Oxohexadecanoyl-[acyl-carrier protein] + Acyl carrier protein + CO2  (cytosol)
   Genes: WP_092066076.1 or WP_092066082.1 or WP_092066269.1 or WP_092066275.1 or WP_092066287.1

25. 3-oxoacyl-[acyl-carrier-protein] reductase (n-C16:0) (3OAR160), EC 2.3.1.86
   3-Oxohexadecanoyl-[acyl-carrier protein] + H+ + Nicotinamide adenine dinucleotide phosphate - reduced <=> R-3-hydroxypalmitoyl-[acyl-carrier protein] + Nicotinamide adenine dinucleotide phosphate  (cytosol)
   Genes: WP_092066080.1

26. 3-hydroxyacyl-[acyl-carrier-protein] dehydratase (n-C16:0) (3HAD160), EC 4.2.1.59
   R-3-hydroxypalmitoyl-[acyl-carrier protein] => H2O + Trans-Hexadec-2-enoyl-[acyl-carrier protein]  (cytosol)
   Genes: WP_092064862.1 or WP_092066259.1

27. Enoyl-[acyl-carrier-protein] reductase (NADH) (n-C16:0) (EAR160x), EC 1.3.1.9
   H+ + Nicotinamide adenine dinucleotide - reduced + Trans-Hexadec-2-enoyl-[acyl-carrier protein] => Nicotinamide adenine dinucleotide + Palmitoyl-ACP (n-C16:0ACP)  (cytosol)
   Genes: WP_092066343.1

28. 3-oxoacyl-[acyl-carrier-protein] synthase (n-C18:0) (3OAS180), EC 2.3.1.41
   H+ + Malonyl-[acyl-carrier protein] + Palmitoyl-ACP (n-C16:0ACP) => 3-Oxooctadecanoyl-[acyl-carrier protein] + Acyl carrier protein + CO2  (cytosol)
   Genes: WP_092066076.1 or WP_092066082.1 or WP_092066269.1 or WP_092066275.1 or WP_092066287.1

29. 3-oxoacyl-[acyl-carrier-protein] reductase (n-C18:0) (3OAR180), EC 1.1.1.100
   3-Oxooctadecanoyl-[acyl-carrier protein] + H+ + Nicotinamide adenine dinucleotide phosphate - reduced <=> (R)-3-Hydroxyoctadecanoyl-[acyl-carrier protein] + Nicotinamide adenine dinucleotide phosphate  (cytosol)
   Genes: WP_092066080.1

30. 3-hydroxyacyl-[acyl-carrier-protein] dehydratase (n-C18:0) (3HAD180), EC 4.2.1.61
   (R)-3-Hydroxyoctadecanoyl-[acyl-carrier protein] => H2O + Trans-octadec-2-enoyl-[acyl-carrier protein]  (cytosol)
   Genes: WP_092064862.1 or WP_092066259.1

31. Enoyl-[acyl-carrier-protein] reductase (NADH) (n-C18:0) (EAR180x), EC 1.3.1.9
   H+ + Nicotinamide adenine dinucleotide - reduced + Trans-octadec-2-enoyl-[acyl-carrier protein] => Nicotinamide adenine dinucleotide + Octadecanoyl-ACP (n-C18:0ACP)  (cytosol)
   Genes: WP_092066343.1

32. Enoyl-[acyl-carrier-protein] reductase (NADPH) (n-C18:0) (EAR180y), EC 1.3.1.10
   H+ + Nicotinamide adenine dinucleotide phosphate - reduced + Trans-octadec-2-enoyl-[acyl-carrier protein] => Nicotinamide adenine dinucleotide phosphate + Octadecanoyl-ACP (n-C18:0ACP)  (cytosol)
   Genes: WP_092066343.1

33. Acyl-[acyl-carrier-protein] synthetase  (n-C14:1) (AACPS2), EC 6.2.1.20
   Acyl carrier protein + ATP + Tetradecenoate (n-C14:1) => AMP + Diphosphate + Cis-tetradec-7-enoyl-[acyl-carrier protein] (n-C14:1)  (cytosol)

34. 3-oxoacyl-[acyl-carrier-protein] synthase (n-C16:1) (3OAS161), EC 2.3.1.41
   H+ + Malonyl-[acyl-carrier protein] + Cis-tetradec-7-enoyl-[acyl-carrier protein] (n-C14:1) => 3-oxo-cis-palm-9-eoyl-[acyl-carrier protein] + Acyl carrier protein + CO2  (cytosol)
   Genes: WP_092066076.1 or WP_092066082.1 or WP_092066269.1 or WP_092066275.1 or WP_092066287.1

35. 3-oxoacyl-[acyl-carrier-protein] reductase (n-C16:1) (3OAR161), EC 1.1.1.100
   3-oxo-cis-palm-9-eoyl-[acyl-carrier protein] + H+ + Nicotinamide adenine dinucleotide phosphate - reduced => (R)-3-hydroxy-cis-palm-9-eoyl-[acyl-carrier protein] + Nicotinamide adenine dinucleotide phosphate  (cytosol)
   Genes: WP_092066080.1

36. 3-hydroxyacyl-[acyl-carrier-protein] dehydratase (n-C16:1) (3HAD161), EC 4.2.1.61
   (R)-3-hydroxy-cis-palm-9-eoyl-[acyl-carrier protein] => H2O + Trans-3-cis-9-palmitoleoyl-[acyl-carrier protein]  (cytosol)
   Genes: WP_092064862.1 or WP_092066259.1

37. Enoyl-[acyl-carrier-protein] reductase (NADH) (n-C16:1) (EAR161x), EC 1.3.1.9
   H+ + Nicotinamide adenine dinucleotide - reduced + Trans-3-cis-9-palmitoleoyl-[acyl-carrier protein] => Cis-hexadec-9-enoyl-[acyl-carrier protein] (n-C16:1) + Nicotinamide adenine dinucleotide  (cytosol)
   Genes: WP_092066343.1

38. 3-oxoacyl-[acyl-carrier-protein] synthase (n-C18:1) (3OAS181), EC 2.3.1.179
   H+ + Cis-hexadec-9-enoyl-[acyl-carrier protein] (n-C16:1) + Malonyl-[acyl-carrier protein] => 3-oxo-cis-vacc-11-enoyl-[acyl-carrier protein] + Acyl carrier protein + CO2  (cytosol)
   Genes: WP_092066076.1 or WP_092066082.1 or WP_092066269.1 or WP_092066275.1 or WP_092066287.1

39. 3-oxoacyl-[acyl-carrier-protein] reductase (n-C18:1) (3OAR181), EC 1.1.1.100
   3-oxo-cis-vacc-11-enoyl-[acyl-carrier protein] + H+ + Nicotinamide adenine dinucleotide phosphate - reduced => (R)-3-hydroxy-cis-vacc-11-enoyl-[acyl-carrier protein] + Nicotinamide adenine dinucleotide phosphate  (cytosol)
   Genes: WP_092066080.1

40. 3-hydroxyacyl-[acyl-carrier-protein] dehydratase (n-C18:1) (3HAD181), EC 4.2.1.61
   (R)-3-hydroxy-cis-vacc-11-enoyl-[acyl-carrier protein] => H2O + Trans-3-cis-11-vacceoyl-[acyl-carrier protein]  (cytosol)
   Genes: WP_092064862.1 or WP_092066259.1

41. Enoyl-[acyl-carrier-protein] reductase (NADH) (n-C18:1) (EAR181x), EC 1.3.1.9
   H+ + Nicotinamide adenine dinucleotide - reduced + Trans-3-cis-11-vacceoyl-[acyl-carrier protein] => Nicotinamide adenine dinucleotide + Cis-octadec-11-enoyl-[acyl-carrier protein] (n-C18:1)  (cytosol)
   Genes: WP_092066343.1

42. Enoyl-[acyl-carrier-protein] reductase (NADPH) (n-C18:1) (EAR181y), EC 1.3.1.10
   H+ + Nicotinamide adenine dinucleotide phosphate - reduced + Trans-3-cis-11-vacceoyl-[acyl-carrier protein] => Nicotinamide adenine dinucleotide phosphate + Cis-octadec-11-enoyl-[acyl-carrier protein] (n-C18:1)  (cytosol)
   Genes: WP_092066343.1

43. Acyl-[acyl-carrier-protein] synthetase  (n-C16:0) (AACPS3), EC 6.2.1.20
   Acyl carrier protein + ATP + Hexadecanoate (n-C16:0) => AMP + Palmitoyl-ACP (n-C16:0ACP) + Diphosphate  (cytosol)

44. Acyl-[acyl-carrier-protein] synthetase  (n-C18:0) (AACPS6), EC 6.2.1.20
   Acyl carrier protein + ATP + Octadecanoate (n-C18:0) => AMP + Octadecanoyl-ACP (n-C18:0ACP) + Diphosphate  (cytosol)

45. Acyl-[acyl-carrier-protein] synthetase  (n-C12:0) (AACPS7), EC 6.2.1.
   Acyl carrier protein + ATP + Dodecanoate (n-C12:0) => AMP + Dodecanoyl-ACP (n-C12:0ACP) + Diphosphate  (cytosol)

46. Acyl-[acyl-carrier-protein] synthetase  (n-C10:0) (AACPS8), EC 6.2.1.20
   Acyl carrier protein + ATP + Decanoate (n-C10:0) => AMP + Decanoyl-ACP (n-C10:0ACP) + Diphosphate  (cytosol)

47. Acyl-[acyl-carrier-protein] synthetase  (n-C8:0) (AACPS9), EC 6.2.1.
   Acyl carrier protein + ATP + Octanoate (n-C8:0) => AMP + Octanoyl-ACP (n-C8:0ACP) + Diphosphate  (cytosol)

48. Enoyl-[acyl-carrier-protein] reductase (NADPH) (n-C16:1) (EAR161y), EC 1.3.1.10
   H+ + Nicotinamide adenine dinucleotide phosphate - reduced + Trans-3-cis-9-palmitoleoyl-[acyl-carrier protein] => Cis-hexadec-9-enoyl-[acyl-carrier protein] (n-C16:1) + Nicotinamide adenine dinucleotide phosphate  (cytosol)
   Genes: WP_092066343.1

49. Enoyl-[acyl-carrier-protein] reductase (NADPH) (n-C16:0) (EAR160y), EC 1.3.1.10
   H+ + Nicotinamide adenine dinucleotide phosphate - reduced + Trans-Hexadec-2-enoyl-[acyl-carrier protein] => Nicotinamide adenine dinucleotide phosphate + Palmitoyl-ACP (n-C16:0ACP)  (cytosol)
   Genes: WP_092066343.1

50. Enoyl-[acyl-carrier-protein] reductase (NADPH) (n-C14:0) (EAR140y), EC 2.3.1.86
   H+ + Nicotinamide adenine dinucleotide phosphate - reduced + Trans-Tetradec-2-enoyl-[acyl-carrier protein] => Myristoyl-ACP (n-C14:0ACP) + Nicotinamide adenine dinucleotide phosphate  (cytosol)
   Genes: WP_092066343.1

51. Enoyl-[acyl-carrier-protein] reductase (NADPH) (n-C12:0) (EAR120y), EC 2.3.1.86
   H+ + Nicotinamide adenine dinucleotide phosphate - reduced + Trans-Dodec-2-enoyl-[acyl-carrier protein] => Dodecanoyl-ACP (n-C12:0ACP) + Nicotinamide adenine dinucleotide phosphate  (cytosol)
   Genes: WP_092066343.1

52. Enoyl-[acyl-carrier-protein] reductase (NADPH) (n-C10:0) (EAR100y), EC 2.3.1.86
   H+ + Nicotinamide adenine dinucleotide phosphate - reduced + Trans-Dec-2-enoyl-[acyl-carrier protein] => Decanoyl-ACP (n-C10:0ACP) + Nicotinamide adenine dinucleotide phosphate  (cytosol)
   Genes: WP_092066343.1

53. Trans-2-decenoyl-ACP isomerase (T2DECAI)
   Trans-Dec-2-enoyl-[acyl-carrier protein] <=> Cis-dec-3-enoyl-[acyl-carrier protein] (n-C10:1)  (cytosol)
   Genes: WP_092064862.1 or WP_092066259.1

54. 3-oxoacyl-[acyl-carrier-protein] synthase (n-C12:1) (3OAS121), EC 2.3.1.41
   Cis-dec-3-enoyl-[acyl-carrier protein] (n-C10:1) + H+ + Malonyl-[acyl-carrier protein] => 3-oxo-cis-dodec-5-enoyl-[acyl-carrier protein] + Acyl carrier protein + CO2  (cytosol)
   Genes: WP_092066076.1 or WP_092066082.1 or WP_092066269.1 or WP_092066275.1 or WP_092066287.1

55. 3-oxoacyl-[acyl-carrier-protein] reductase (n-C12:1) (3OAR121), EC 1.1.1.100
   3-oxo-cis-dodec-5-enoyl-[acyl-carrier protein] + H+ + Nicotinamide adenine dinucleotide phosphate - reduced => (R)-3-hydroxy-cis-dodec-5-enoyl-[acyl-carrier protein] + Nicotinamide adenine dinucleotide phosphate  (cytosol)
   Genes: WP_092066080.1

56. 3-hydroxyacyl-[acyl-carrier-protein] dehydratase (n-C12:1) (3HAD121), EC 4.2.1.61
   (R)-3-hydroxy-cis-dodec-5-enoyl-[acyl-carrier protein] => H2O + Trans-3-cis-5-dodecenoyl-[acyl-carrier protein]  (cytosol)
   Genes: WP_092064862.1 or WP_092066259.1

57. Enoyl-[acyl-carrier-protein] reductase (NADH) (n-C12:1) (EAR121x), EC 1.3.1.9
   H+ + Nicotinamide adenine dinucleotide - reduced + Trans-3-cis-5-dodecenoyl-[acyl-carrier protein] => Cis-dodec-5-enoyl-[acyl-carrier protein] (n-C12:1) + Nicotinamide adenine dinucleotide  (cytosol)
   Genes: WP_092066343.1

58. 3-oxoacyl-[acyl-carrier-protein] synthase (n-C14:1) (3OAS141), EC 2.3.1.41
   Cis-dodec-5-enoyl-[acyl-carrier protein] (n-C12:1) + H+ + Malonyl-[acyl-carrier protein] => 3-oxo-cis-myristol-7-eoyl-[acyl-carrier protein] + Acyl carrier protein + CO2  (cytosol)
   Genes: WP_092066076.1 or WP_092066082.1 or WP_092066269.1 or WP_092066275.1 or WP_092066287.1

59. 3-oxoacyl-[acyl-carrier-protein] reductase (n-C14:1) (3OAR141), EC 1.1.1.100
   3-oxo-cis-myristol-7-eoyl-[acyl-carrier protein] + H+ + Nicotinamide adenine dinucleotide phosphate - reduced => (R)-3-hydroxy-cis-myristol-7-eoyl-[acyl-carrier protein] + Nicotinamide adenine dinucleotide phosphate  (cytosol)
   Genes: WP_092066080.1

60. 3-hydroxyacyl-[acyl-carrier-protein] dehydratase (n-C14:1) (3HAD141), EC 4.2.1.61
   (R)-3-hydroxy-cis-myristol-7-eoyl-[acyl-carrier protein] => H2O + Trans-3-cis-7-myristoleoyl-[acyl-carrier protein]  (cytosol)
   Genes: WP_092064862.1 or WP_092066259.1

61. Enoyl-[acyl-carrier-protein] reductase (NADH) (n-C14:1) (EAR141x), EC 1.3.1.9
   H+ + Nicotinamide adenine dinucleotide - reduced + Trans-3-cis-7-myristoleoyl-[acyl-carrier protein] => Nicotinamide adenine dinucleotide + Cis-tetradec-7-enoyl-[acyl-carrier protein] (n-C14:1)  (cytosol)
   Genes: WP_092066343.1

62. Enoyl-[acyl-carrier-protein] reductase (NADPH) (n-C14:1) (EAR141y), EC 1.3.1.10
   H+ + Nicotinamide adenine dinucleotide phosphate - reduced + Trans-3-cis-7-myristoleoyl-[acyl-carrier protein] => Nicotinamide adenine dinucleotide phosphate + Cis-tetradec-7-enoyl-[acyl-carrier protein] (n-C14:1)  (cytosol)
   Genes: WP_092066343.1

63. Enoyl-[acyl-carrier-protein] reductase (NADPH) (n-C12:1) (EAR121y), EC 1.3.1.10
   H+ + Nicotinamide adenine dinucleotide phosphate - reduced + Trans-3-cis-5-dodecenoyl-[acyl-carrier protein] => Cis-dodec-5-enoyl-[acyl-carrier protein] (n-C12:1) + Nicotinamide adenine dinucleotide phosphate  (cytosol)
   Genes: WP_092066343.1

64. Enoyl-[acyl-carrier-protein] reductase (NADPH) (n-C8:0) (EAR80y), EC 2.3.1.86
   H+ + Nicotinamide adenine dinucleotide phosphate - reduced + Trans-Oct-2-enoyl-[acyl-carrier protein] => Nicotinamide adenine dinucleotide phosphate + Octanoyl-ACP (n-C8:0ACP)  (cytosol)
   Genes: WP_092066343.1

65. Enoyl-[acyl-carrier-protein] reductase (NADPH) (n-C6:0) (EAR60y), EC 2.3.1.86
   H+ + Nicotinamide adenine dinucleotide phosphate - reduced + Trans-Hex-2-enoyl-[acyl-carrier protein] => Hexanoyl-ACP (n-C6:0ACP) + Nicotinamide adenine dinucleotide phosphate  (cytosol)
   Genes: WP_092066343.1

66. Enoyl-[acyl-carrier-protein] reductase (NADPH) (n-C4:0) (EAR40y), EC 2.3.1.86
   But-2-enoyl-[acyl-carrier protein] + H+ + Nicotinamide adenine dinucleotide phosphate - reduced => Butyryl-ACP (n-C4:0ACP) + Nicotinamide adenine dinucleotide phosphate  (cytosol)
   Genes: WP_092066343.1

67. D-alanine-D-alanine ligase (reversible) (ALAALAr), EC 6.3.2.4
   2 D-Alanine + ATP <=> ADP + D-Alanyl-D-alanine + H+ + Phosphate  (cytosol)
   Genes: WP_092061538.1

68. UDP-N-acetylmuramoyl-L-alanyl-D-glutamyl-meso-2,6-diaminopimeloyl-D-alanyl-D-alanine synthetase (UGMDDS), EC 6.3.2.10
   D-Alanyl-D-alanine + ATP + UDP-N-acetylmuramoyl-L-alanyl-D-gamma-glutamyl-meso-2,6-diaminopimelate => ADP + H+ + Phosphate + UDP-N-acetylmuramoyl-L-alanyl-D-glutamyl-meso-2,6-diaminopimeloyl-D-alanyl-D-alanine  (cytosol)
   Genes: WP_092064502.1

69. Phospho-N-acetylmuramoyl-pentapeptide-transferase (meso-2,6-diaminopimelate) (PAPPT3), EC 2.7.8.13
   Undecaprenyl phosphate + UDP-N-acetylmuramoyl-L-alanyl-D-glutamyl-meso-2,6-diaminopimeloyl-D-alanyl-D-alanine => Undecaprenyl-diphospho-N-acetylmuramoyl-L-alanyl-D-glutamyl-meso-2,6-diaminopimeloyl-D-alanyl-D-alanine + UMP  (cytosol)
   Genes: WP_092064499.1

70. UDP-N-acetylglucosamine-N-acetylmuramyl-(pentapeptide)pyrophosphoryl-undecaprenol N-acetylglucosamine transferase (UAGPT3), EC 2.4.1.227
   UDP-N-acetyl-D-glucosamine + Undecaprenyl-diphospho-N-acetylmuramoyl-L-alanyl-D-glutamyl-meso-2,6-diaminopimeloyl-D-alanyl-D-alanine => H+ + Undecaprenyl-diphospho-N-acetylmuramoyl-(N-acetylglucosamine)-L-ala-D-glu-meso-2,6-diaminopimeloyl-D-ala-D-ala + UDP  (cytosol)
   Genes: WP_092064491.1

71. PBP substrate translocator (UAAGMDt)
   Undecaprenyl-diphospho-N-acetylmuramoyl-(N-acetylglucosamine)-L-ala-D-glu-meso-2,6-diaminopimeloyl-D-ala-D-ala [cytosol] <=> Undecaprenyl-diphospho-N-acetylmuramoyl-(N-acetylglucosamine)-L-ala-D-glu-meso-2,6-diaminopimeloyl-D-ala-D-ala [extracellular space]

72. Fatty-acid-CoA ligase (decanoate transport via vectoral Co-A coupling) (FACOAL100t2pp)
   ATP [cytosol] + Coenzyme A [cytosol] + Decanoate (n-C10:0) [periplasm] + H+ [periplasm] => AMP [cytosol] + Decanoyl-CoA (n-C10:0CoA) [cytosol] + H+ [cytosol] + Diphosphate [cytosol]
   Genes: WP_092062643.1

73. Fatty-acid-CoA thioesterase (decanoate) (FACOAE100), EC 3.1.2.2
   Decanoyl-CoA (n-C10:0CoA) + H2O => Coenzyme A + Decanoate (n-C10:0) + H+  (cytosol)

74. Fatty-acid-CoA ligase (dodecanoate transport via vectoral Co-A coupling) (FACOAL120t2pp)
   ATP [cytosol] + Coenzyme A [cytosol] + Dodecanoate (n-C12:0) [periplasm] + H+ [periplasm] => AMP [cytosol] + Dodecanoyl-CoA (n-C12:0CoA) [cytosol] + H+ [cytosol] + Diphosphate [cytosol]
   Genes: WP_092062643.1

75. Fatty-acid-CoA thioesterase (dodecanoate) (FACOAE120), EC 3.1.2.2
   Dodecanoyl-CoA (n-C12:0CoA) + H2O => Coenzyme A + Dodecanoate (n-C12:0) + H+  (cytosol)

76. Fatty-acid-CoA ligase (tetradecanoate transport via vectoral Co-A coupling) (FACOAL140t2pp)
   ATP [cytosol] + Coenzyme A [cytosol] + H+ [periplasm] + Tetradecanoate (n-C14:0) [periplasm] => AMP [cytosol] + H+ [cytosol] + Diphosphate [cytosol] + Tetradecanoyl-CoA (n-C14:0CoA) [cytosol]
   Genes: WP_092062643.1

77. Fatty-acid-CoA thioesterase (tetradecanoate) (FACOAE140), EC 3.1.2.2
   H2O + Tetradecanoyl-CoA (n-C14:0CoA) => Coenzyme A + H+ + Tetradecanoate (n-C14:0)  (cytosol)
   Genes: WP_092064224.1

78. Fatty-acid-CoA ligase (tetradecenoate transport via vectoral Co-A coupling) (FACOAL141t2pp)
   ATP [cytosol] + Coenzyme A [cytosol] + H+ [periplasm] + Tetradecenoate (n-C14:1) [periplasm] => AMP [cytosol] + H+ [cytosol] + Diphosphate [cytosol] + Tetradecenoyl-CoA (n-C14:1CoA) [cytosol]
   Genes: WP_092062643.1

79. Fatty-acid-CoA thioesterase (tetradecenoate) (FACOAE141)
   H2O + Tetradecenoyl-CoA (n-C14:1CoA) => Coenzyme A + H+ + Tetradecenoate (n-C14:1)  (cytosol)

80. Fatty-acid-CoA ligase (hexadecanoate transport via vectoral Co-A coupling) (FACOAL160t2pp)
   ATP [cytosol] + Coenzyme A [cytosol] + H+ [periplasm] + Hexadecanoate (n-C16:0) [periplasm] => AMP [cytosol] + H+ [cytosol] + Palmitoyl-CoA (n-C16:0CoA) [cytosol] + Diphosphate [cytosol]
   Genes: WP_092062643.1

81. Fatty-acid-CoA thioesterase (hexadecanoate) (FACOAE160), EC 3.1.2.22
   H2O + Palmitoyl-CoA (n-C16:0CoA) => Coenzyme A + H+ + Hexadecanoate (n-C16:0)  (cytosol)
   Genes: WP_092064224.1

82. Fatty-acid-CoA ligase (hexadecenoate transport via vectoral Co-A coupling) (FACOAL161t2pp)
   ATP [cytosol] + Coenzyme A [cytosol] + H+ [periplasm] + Hexadecenoate (n-C16:1) [periplasm] => AMP [cytosol] + H+ [cytosol] + Hexadecenoyl-CoA (n-C16:1CoA) [cytosol] + Diphosphate [cytosol]
   Genes: WP_092062643.1

83. Fatty-acid-CoA thioesterase (hexadecenoate) (FACOAE161)
   H2O + Hexadecenoyl-CoA (n-C16:1CoA) => Coenzyme A + H+ + Hexadecenoate (n-C16:1)  (cytosol)
   Genes: WP_092064224.1

84. Fatty-acid-CoA ligase (octadecanoate transport via vectoral Co-A coupling) (FACOAL180t2pp)
   ATP [cytosol] + Coenzyme A [cytosol] + H+ [periplasm] + Octadecanoate (n-C18:0) [periplasm] => AMP [cytosol] + H+ [cytosol] + Diphosphate [cytosol] + Stearoyl-CoA (n-C18:0CoA) [cytosol]
   Genes: WP_092062643.1

85. Fatty-acid-CoA thioesterase (octadecanoate) (FACOAE180), EC 3.1.2.2
   H2O + Stearoyl-CoA (n-C18:0CoA) => Coenzyme A + H+ + Octadecanoate (n-C18:0)  (cytosol)

86. Fatty-acid-CoA ligase (octadecenoate transport via vectoral Co-A coupling) (FACOAL181t2pp)
   ATP [cytosol] + Coenzyme A [cytosol] + H+ [periplasm] + Octadecenoate (n-C18:1) [periplasm] => AMP [cytosol] + H+ [cytosol] + Octadecenoyl-CoA (n-C18:1CoA) [cytosol] + Diphosphate [cytosol]
   Genes: WP_092062643.1

87. Fatty-acid-CoA ligase (hexanoate transport via vectoral Co-A coupling) (FACOAL60t2pp)
   ATP [cytosol] + Coenzyme A [cytosol] + H+ [periplasm] + Hexanoate (n-C6:0) [periplasm] => AMP [cytosol] + H+ [cytosol] + Hexanoyl-CoA (n-C6:0CoA) [cytosol] + Diphosphate [cytosol]
   Genes: WP_092062643.1

88. Fatty-acid-CoA thioesterase (hexanoate) (FACOAE60)
   H2O + Hexanoyl-CoA (n-C6:0CoA) => Coenzyme A + H+ + Hexanoate (n-C6:0)  (cytosol)

89. Fatty-acid-CoA ligase (octanoate transport via vectoral Co-A coupling) (FACOAL80t2pp)
   ATP [cytosol] + Coenzyme A [cytosol] + H+ [periplasm] + Octanoate (n-C8:0) [periplasm] => AMP [cytosol] + H+ [cytosol] + Octanoyl-CoA (n-C8:0CoA) [cytosol] + Diphosphate [cytosol]
   Genes: WP_092062643.1

90. Fatty-acid-CoA thioesterase (octanoate) (FACOAE80)
   H2O + Octanoyl-CoA (n-C8:0CoA) => Coenzyme A + H+ + Octanoate (n-C8:0)  (cytosol)

91. Glucosamine-1-phosphate N-acetyltransferase (G1PACT), EC 2.3.1.157
   Acetyl-CoA + D-Glucosamine 1-phosphate => N-Acetyl-D-glucosamine 1-phosphate + Coenzyme A + H+  (cytosol)
   Genes: WP_092063134.1

92. UDP-N-acetylglucosamine diphosphorylase (UAGDP), EC 2.7.7.23
   N-Acetyl-D-glucosamine 1-phosphate + H+ + UTP => Diphosphate + UDP-N-acetyl-D-glucosamine  (cytosol)
   Genes: WP_092063134.1

93. UDP-N-acetylglucosamine 1-carboxyvinyltransferase (UAGCVT), EC 2.5.1.7
   Phosphoenolpyruvate + UDP-N-acetyl-D-glucosamine => Phosphate + UDP-N-acetyl-3-O-(1-carboxyvinyl)-D-glucosamine  (cytosol)
   Genes: WP_092062242.1

94. UDP-N-acetylenolpyruvoylglucosamine reductase (UAPGR), EC 1.3.1.98
   H+ + Nicotinamide adenine dinucleotide phosphate - reduced + UDP-N-acetyl-3-O-(1-carboxyvinyl)-D-glucosamine => Nicotinamide adenine dinucleotide phosphate + UDP-N-acetylmuramate  (cytosol)
   Genes: WP_092064485.1

95. UDP-N-acetylmuramoyl-L-alanine synthetase (UAMAS), EC 6.3.2.8
   L-Alanine + ATP + UDP-N-acetylmuramate => ADP + H+ + Phosphate + UDP-N-acetylmuramoyl-L-alanine  (cytosol)
   Genes: WP_092064488.1

96. UDP-N-acetylmuramoyl-L-alanyl-D-glutamate synthetase (UAMAGS), EC 6.3.2.9
   ATP + D-Glutamate + UDP-N-acetylmuramoyl-L-alanine => ADP + H+ + Phosphate + UDP-N-acetylmuramoyl-L-alanyl-D-glutamate  (cytosol)
   Genes: WP_092064497.1

97. UDP-N-acetylmuramoyl-L-alanyl-D-glutamyl-meso-2,6-diaminopimelate synthetase (UAAGDS), EC 6.3.2.13
   Meso-2,6-Diaminoheptanedioate + ATP + UDP-N-acetylmuramoyl-L-alanyl-D-glutamate => ADP + H+ + Phosphate + UDP-N-acetylmuramoyl-L-alanyl-D-gamma-glutamyl-meso-2,6-diaminopimelate  (cytosol)
   Genes: WP_092064505.1

98. Alpha-D-glucose cytidylyltransferase (G1PCTYT), EC 2.7.7.33
   CTP + D-Glucose 1-phosphate + H+ <=> Diphosphate + CDP-glucose  (cytosol)
   Genes: WP_092063840.1

99. CDP glucose 4 6 dehydratase (CDPGLC46DH), EC 4.2.1.45
   CDP-glucose => H2O + CDP-4-dehydro-6-deoxy-D-glucose  (cytosol)

100. CDP 4 dehydro 6 deoxyglucose reductase (CDP4D6DGLCRx)
   H+ + Nicotinamide adenine dinucleotide - reduced + CDP-4-dehydro-6-deoxy-D-glucose => H2O + Nicotinamide adenine dinucleotide + CDP-4-dehydro-3-6-dideoxy-D-glucose  (cytosol)

101. CDP abequose synthase (CDPABEQS)
   H+ + Nicotinamide adenine dinucleotide - reduced + CDP-4-dehydro-3-6-dideoxy-D-glucose => Nicotinamide adenine dinucleotide + CDP-abequose  (cytosol)

102. Abequosyl transferase (UDCPAT)
   CDP-abequose + Undecaprenyl diphosphate galactose-rhamnose-mannose => CDP + H+ + Undecaprenyl diphosphate galactose-rhamnose-mannose-abequose  (cytosol)

103. O-antigen Acetyl-Transferase (OACT)
   Acetyl-CoA + Undecaprenyl diphosphate galactose-rhamnose-mannose-abequose => Coenzyme A + Undecaprenyl diphosphate galactose-rhamnose-mannose-abequose-acetyl  (cytosol)

104. Glucose-1-phosphate thymidylyltransferase (G1PTT), EC 2.7.7.24
   DTTP + D-Glucose 1-phosphate + H+ => DTDPglucose + Diphosphate  (cytosol)
   Genes: WP_092063840.1 or WP_092065770.1

105. DTDPglucose 4,6-dehydratase (TDPGDH), EC 4.2.1.46
   DTDPglucose => DTDP-4-dehydro-6-deoxy-D-glucose + H2O  (cytosol)
   Genes: WP_092063316.1 or WP_092063837.1 or WP_092064230.1

106. DTDP-4-dehydrorhamnose 3,5-epimerase (TDPDRE), EC 5.1.3.13
   DTDP-4-dehydro-6-deoxy-D-glucose => DTDP-4-dehydro-6-deoxy-L-mannose  (cytosol)
   Genes: WP_092065119.1

107. DTDP-4-dehydrorhamnose reductase (TDPDRR), EC 1.1.1.133
   DTDP-4-dehydro-6-deoxy-L-mannose + H+ + Nicotinamide adenine dinucleotide phosphate - reduced => DTDP-L-rhamnose + Nicotinamide adenine dinucleotide phosphate  (cytosol)
   Genes: WP_092064233.1

108. Rhamnosyl transferase (UDCPRT)
   DTDP-L-rhamnose + Undecaprenyl diphosphate galactose => DTDP + H+ + Undecaprenyl diphosphate galactose-rhamnose  (cytosol)

109. Mannosyl transferase (UDCPMT)
   GDP-D-mannose + Undecaprenyl diphosphate galactose-rhamnose => GDP + H+ + Undecaprenyl diphosphate galactose-rhamnose-mannose  (cytosol)

110. UTP-glucose-1-phosphate uridylyltransferase (irreversible) (GALUi), EC 2.7.7.9
   D-Glucose 1-phosphate + H+ + UTP => Diphosphate + UDPglucose  (cytosol)
   Genes: WP_092064218.1 or WP_092065599.1

111. UDPglucose 6-dehydrogenase (UDPGD), EC 1.1.1.22
   H2O + 2 Nicotinamide adenine dinucleotide + UDPglucose => 3 H+ + 2 Nicotinamide adenine dinucleotide - reduced + UDP-D-glucuronate  (cytosol)
   Genes: WP_092064443.1

112. Glutamine-fructose-6-phosphate transaminase (GF6PTA), EC 2.6.1.16
   D-Fructose 6-phosphate + L-Glutamine => D-Glucosamine 6-phosphate + L-Glutamate  (cytosol)
   Genes: WP_092065642.1

113. Phosphoglucosamine mutase (PGAMT), EC 5.4.2.10
   D-Glucosamine 1-phosphate <=> D-Glucosamine 6-phosphate  (cytosol)
   Genes: WP_092065601.1

114. Glutamate racemase (GLUR), EC 5.1.1.3
   D-Glutamate <=> L-Glutamate  (cytosol)

115. Mannose-1-phosphate guanylyltransferase (GDP) (MAN1PT2), EC 2.7.7.22
   GDP + H+ + D-Mannose 1-phosphate => GDP-D-mannose + Phosphate  (cytosol)
   Genes: WP_092065125.1 or WP_092065210.1

116. Myo-inositol 1-phosphatase (MI1PP), EC 3.1.3.25
   H2O + 1D-myo-Inositol 1-phosphate => Myo-Inositol + Phosphate  (cytosol)

117. Undecaprenyl-diphosphatase (UDCPDP)
   H2O + Undecaprenyl diphosphate => H+ + Phosphate + Undecaprenyl phosphate  (cytosol)
   Genes: WP_092062298.1 or WP_092065079.1

118. Undecaprenol-phosphate galactosephosphotransferase (UDCPGT)
   2 H+ + Undecaprenyl phosphate + UDPgalactose => UMP + Undecaprenyl diphosphate galactose  (cytosol)

119. Undecaprenyl phosphate 4-amino-4-deoxy L-arabinose synthase (UPLA4NT)
   Undecaprenyl phosphate + Uridine 5''-diphospho-{beta}-4-deoxy-4-amino-L-arabinose => Undecaprenyl phosphate-4-amino-4-deoxy-L-arabinose + UDP  (cytosol)
   Genes: WP_092063038.1

Genes: WP_092064862.1, WP_092066259.1, WP_092066080.1, WP_092066076.1, WP_092066082.1, WP_092066269.1, WP_092066275.1, WP_092066287.1, WP_092061538.1, WP_092066343.1, WP_092064224.1, WP_092062643.1, WP_092063134.1, WP_092063840.1, WP_092065770.1, WP_092064218.1, WP_092065599.1, WP_092065642.1, WP_092065125.1, WP_092065210.1, WP_092064499.1, WP_092065601.1, WP_092065119.1, WP_092064233.1, WP_092063316.1, WP_092063837.1, WP_092064230.1, WP_092064505.1, WP_092062242.1, WP_092064491.1, WP_092064497.1, WP_092064488.1, WP_092064485.1, WP_092062298.1, WP_092065079.1, WP_092064443.1, WP_092064502.1, WP_092063038.1